Carbohydrate-active enzymes of one genome, by CAZy family (locus or protein name [GenBank protein]).
Glycoside Hydrolases (GH) in 72 proteins; GlycosylTransferases (GT) in 64 proteins; Polysaccharide Lyases (PL) in 1 proteins; Carbohydrate Esterases (CE) in 6 proteins; Auxiliary Activitys (AA) in 1 proteins; Carbohydrate-Binding Modules (CBM) in 9 proteins

GH1 (3): L1857_11265 [UQS23359.1]; L1857_04050 [UQS22052.1]; L1857_02880 [UQS21840.1]
GH2 (2): L1857_11060 [UQS23321.1]; L1857_21355 (UidA) [UQS25180.1]
GH3 (7): L1857_13945 [UQS23853.1]; L1857_14305 [UQS23920.1]; L1857_19745 [UQS24886.1]; L1857_04480 [UQS22128.1]; L1857_35175 [UQS27673.1]; L1857_29390 [UQS28038.1]; L1857_28720 [UQS26510.1]
GH12 (1): L1857_20960 [UQS25105.1]
GH13 (7): L1857_16645 [UQS24340.1]; L1857_16630 (TreY) [UQS24337.1]; L1857_15325 (fragment) [UQS24099.1]; L1857_16615 [UQS24334.1]; L1857_16610 (TreS) [UQS27885.1]; L1857_26945 [UQS26189.1]; L1857_31100 [UQS26933.1]
GH15 (3): L1857_21905 [UQS25273.1]; L1857_34650 (OtsB) [UQS27574.1]; L1857_28770 [UQS26517.1]
GH16 (2): L1857_17145 [UQS24425.1]; L1857_30500 [UQS26825.1]
GH18 (1): L1857_27215 [UQS26241.1]
GH20 (2): L1857_33045 [UQS27286.1]; L1857_04380 [UQS27764.1]
GH25 (5): L1857_01350 [UQS21567.1]; L1857_20650 [UQS25050.1]; L1857_01345 [UQS21566.1]; L1857_11745 [UQS23448.1]; L1857_32985 [UQS27275.1]
GH33 (1): L1857_29605 [UQS26664.1]
GH39 (1): L1857_17135 [UQS24423.1]
GH42 (1): L1857_29600 [UQS26663.1]
GH43 (1): L1857_19505 [UQS24841.1]
GH57 (1): L1857_09875 [UQS23102.1]
GH63 (1): L1857_27800 [UQS26347.1]
GH65 (1): L1857_15560 [UQS24141.1]
GH76 (1): L1857_00930 [UQS21488.1]
GH77 (1): L1857_16640 (MalQ) [UQS24339.1]
GH78 (5): L1857_13300 [UQS23734.1]; L1857_00660 [UQS21442.1]; L1857_19050 [UQS24768.1]; L1857_19035 [UQS24765.1]; L1857_25165 [UQS25864.1]
GH92 (2): L1857_19895 [UQS24912.1]; L1857_19900 [UQS27927.1]
GH93 (1): L1857_05345 [UQS22287.1]
GH106 (2): L1857_00655 (fragment) [UQS21441.1]; L1857_13305 [UQS23735.1]
GH171 (1): L1857_35180 [UQS27674.1]
GH172 (2): L1857_10550 [UQS23223.1]; L1857_29795 [UQS26700.1]
GH176 (1): L1857_05530 [UQS22321.1]
GH184 (3): L1857_26055 [UQS26027.1]; L1857_24790 [UQS25795.1]; L1857_07915 [UQS22750.1]
GHnc (8): L1857_21545 [UQS25212.1]; L1857_13310 [UQS23736.1]; L1857_01195 [UQS21538.1]; L1857_32805 [UQS27246.1]; L1857_32735 [UQS27232.1]; L1857_27140 [UQS26227.1]; L1857_32705 [UQS27227.1]; L1857_07050 [UQS27791.1]
GHnc+CBM50 (1): L1857_34015 [UQS27461.1]
GT1 (2): L1857_02740 [UQS21814.1]; L1857_28755 [UQS26515.1]
GT2 (13): L1857_17140 [UQS24424.1]; L1857_05165 [UQS22255.1]; L1857_07225 [UQS22625.1]; L1857_03660 [UQS21983.1]; L1857_03650 [UQS21981.1]; L1857_00275 [UQS21374.1]; L1857_17100 [UQS24416.1]; L1857_20325 [UQS24992.1]; L1857_22335 [UQS25349.1]; L1857_25440 [UQS25914.1]; L1857_27410 (MftF) [UQS26276.1]; L1857_24785 [UQS25794.1]; L1857_24190 [UQS25683.1]
GT2+GT2 (1): L1857_17105 [UQS24417.1]
GT2+GTnc (2): L1857_07220 [UQS22624.1]; L1857_08970 [UQS22939.1]
GT4 (16): L1857_15610 [UQS24149.1]; L1857_05260 [UQS22272.1]; L1857_07230 [UQS22626.1]; L1857_03035 [UQS21869.1]; L1857_17185 [UQS24432.1]; L1857_03515 [UQS21957.1]; L1857_05005 [UQS22226.1]; L1857_07215 [UQS22623.1]; L1857_07235 [UQS22627.1]; L1857_04720 (MshA) [UQS22173.1]; L1857_05305 [UQS22279.1]; L1857_05010 [UQS22227.1]; L1857_05535 (fragment) [UQS27774.1]; L1857_31040 [UQS26922.1]; L1857_25205 [UQS25871.1]; L1857_28415 [UQS26456.1]
GT9 (4): L1857_15670 [UQS24158.1]; L1857_15650 [UQS24155.1]; L1857_31000 [UQS26915.1]; L1857_28970 [UQS26551.1]
GT20 (1): L1857_34645 [UQS27573.1]
GT28 (2): L1857_15415 (MurG) [UQS24115.1]; L1857_33130 [UQS27299.1]
GT35 (1): L1857_30535 (GlgP) [UQS26832.1]
GT39 (1): L1857_33010 [UQS27279.1]
GT51 (4): L1857_01970 [UQS21676.1]; L1857_00020 [UQS21330.1]; L1857_17335 [UQS24458.1]; L1857_29815 [UQS26704.1]
GT53 (1): L1857_30295 [UQS26792.1]
GT81 (1): L1857_07345 [UQS22648.1]
GT85 (1): L1857_03620 [UQS21975.1]
GT87 (8): L1857_07135 [UQS22609.1]; L1857_07130 [UQS22608.1]; L1857_01150 [UQS21530.1]; L1857_15095 [UQS24060.1]; L1857_26420 [UQS26096.1]; L1857_22915 [UQS25456.1]; L1857_26345 [UQS26082.1]; L1857_33800 [UQS27420.1]
GT119 (2): L1857_15410 (FtsW) [UQS24114.1]; L1857_02665 [UQS21801.1]
GTnc (2): L1857_15605 [UQS27875.1]; L1857_31010 [UQS26917.1]
PL12 (1): L1857_05280 [UQS27772.1]
CE1 (1): L1857_20995 [UQS25112.1]
CE9 (1): L1857_01040 (NagA) [UQS21510.1]
CE14 (4): L1857_32050 (MshB) [UQS27108.1]; L1857_28055 [UQS26394.1]; L1857_33395 (McA) [UQS28080.1]; L1857_32385 (McA) [UQS27169.1]
AA10 (1): L1857_24135 [UQS25672.1]
CBM6 (1): L1857_16690 [UQS24349.1]
CBM13 (1): L1857_29545 [UQS26653.1]
CBM48+GH13 (4): L1857_16635 (GlgX) [UQS24338.1]; L1857_16625 (TreZ) [UQS24336.1]; L1857_16600 (GlgB) [UQS24332.1]; L1857_16620 (GlgX) [UQS24335.1]
CBM50 (1): L1857_26130 [UQS26042.1]
CBM108 (1): L1857_21955 [UQS25282.1]

Name of this entry: Amycolatopsis thermalba KNN 49.3e.